L-homocysteine biosynthesis in Candidatus Nitrosocosmicus arcticus

Class: Amino-acid biosynthesis. Proteins placed by automatic annotation (unreviewed entries).

Sub-pathway: L-homocysteine from S-adenosyl-L-homocysteine
Step 1 of 1: adenosylhomocysteinase (EC 3.13.2.1). Genes: ahcY1 (NARC_60002, A0A557SVI9)
  S-adenosyl-L-homocysteine + H2O = L-homocysteine + adenosine [RHEA:21708]
